Pathway: Lipoic acid metabolism - Empedobacter brevis
KEGG pathway ebv00785
Organism: Empedobacter brevis (Prokaryotes > Bacteria > Bacteroidota > Empedobacter)
The steps and any description are KEGG's general ones. This genome's genes are matched to them by orthology.
Class: Metabolism > Metabolism of cofactors and vitamins

## Pyruvate oxidation, pyruvate => acetyl-CoA (module M00307, complete in this genome)
(1) Pyruvate + Thiamin diphosphate => 2-(alpha-Hydroxyethyl)thiamine diphosphate. Pyruvate + Thiamin diphosphate <=> 2-(alpha-Hydroxyethyl)thiamine diphosphate + CO2 (R00014, EC 1.2.4.1). Catalysed by pyruvate dehydrogenase E1 component subunit alpha: pdhA (F0358_01690); pyruvate dehydrogenase E1 component subunit beta: F0358_05790.
(2) 2-(alpha-Hydroxyethyl)thiamine diphosphate + Enzyme N6-(lipoyl)lysine <=> [Dihydrolipoyllysine-residue acetyltransferase] S-acetyldihydrolipoyllysine + Thiamin diphosphate (R03270, EC 1.2.4.1). Catalysed by pyruvate dehydrogenase E1 component subunit alpha: pdhA; pyruvate dehydrogenase E1 component subunit beta: F0358_05790.
(3) [Dihydrolipoyllysine-residue acetyltransferase] S-acetyldihydrolipoyllysine => Acetyl-CoA + Enzyme N6-(dihydrolipoyl)lysine. Acetyl-CoA + Enzyme N6-(dihydrolipoyl)lysine <=> CoA + [Dihydrolipoyllysine-residue acetyltransferase] S-acetyldihydrolipoyllysine (R02569, EC 2.3.1.12). Catalysed by pyruvate dehydrogenase E2 component (dihydrolipoyllysine-residue acetyltransferase): F0358_01685.
* Alternative to steps 1-3: Pyruvate => Acetyl-CoA. Pyruvate + CoA + NAD+ <=> Acetyl-CoA + CO2 + NADH + H+ (R00209, EC 1.2.1.104). Catalysed by pyruvate dehydrogenase E1 component subunit alpha: pdhA; pyruvate dehydrogenase E1 component subunit beta: F0358_05790; dihydrolipoyl dehydrogenase: lpdA (F0358_11940), lpdA (F0358_14350); pyruvate dehydrogenase E2 component (dihydrolipoyllysine-residue acetyltransferase): F0358_01685.
(4) Enzyme N6-(dihydrolipoyl)lysine <=> Enzyme N6-(lipoyl)lysine. Enzyme N6-(dihydrolipoyl)lysine + NAD+ <=> Enzyme N6-(lipoyl)lysine + NADH + H+ (R07618, EC 1.8.1.4). Catalysed by dihydrolipoyl dehydrogenase: lpdA.

## Lipoic acid biosynthesis, plants and bacteria, octanoyl-ACP => dihydrolipoyl-E2/H (module M00881, complete in this genome)
(1) Octanoyl-[acp] => [Lipoyl-carrier protein E2]-N6-octanoyl-L-lysine. Octanoyl-[acp] + Lipoyl-carrier protein E2 <=> [Lipoyl-carrier protein E2]-N6-octanoyl-L-lysine + Acyl-carrier protein (R12427, EC 2.3.1.181). Catalysed by lipoyl(octanoyl) transferase: lipB (F0358_14725).
(2) [Lipoyl-carrier protein E2]-N6-octanoyl-L-lysine => Enzyme N6-(dihydrolipoyl)lysine. [Lipoyl-carrier protein E2]-N6-octanoyl-L-lysine + [Fe-S] cluster scaffold protein carrying a [4Fe-4S]2+ cluster + 2 S-Adenosyl-L-methionine + 2 Reduced [2Fe-2S] ferredoxin + 8 H+ <=> Enzyme N6-(dihydrolipoyl)lysine + [Fe-S] cluster scaffold protein + 2 Hydrogen sulfide + 4 Fe2+ + 2 L-Methionine + 2 5'-Deoxyadenosine + 2 Oxidized [2Fe-2S] ferredoxin (R12423, EC 2.8.1.8). Catalysed by lipoyl synthase: lipA (F0358_08150).
(3) From the substrate of step 1: Octanoyl-[acp] => [Glycine cleavage system H]-N6-octanoyl-L-lysine. Octanoyl-[acp] + Glycine cleavage system H <=> [Glycine cleavage system H]-N6-octanoyl-L-lysine + Acyl-carrier protein (R12428, EC 2.3.1.181). Catalysed by lipoyl(octanoyl) transferase: lipB.
(4) [Glycine cleavage system H]-N6-octanoyl-L-lysine => Dihydrolipoylprotein. [Glycine cleavage system H]-N6-octanoyl-L-lysine + [Fe-S] cluster scaffold protein carrying a [4Fe-4S]2+ cluster + 2 S-Adenosyl-L-methionine + 2 Reduced [2Fe-2S] ferredoxin + 8 H+ <=> Dihydrolipoylprotein + [Fe-S] cluster scaffold protein + 2 Hydrogen sulfide + 4 Fe2+ + 2 L-Methionine + 2 5'-Deoxyadenosine + 2 Oxidized [2Fe-2S] ferredoxin (R12424, EC 2.8.1.8). Catalysed by lipoyl synthase: lipA.

## Glycine cleavage system (module M00621, complete in this genome)
(1) Glycine + Lipoylprotein <=> [Protein]-S8-aminomethyldihydrolipoyllysine + CO2 (R03425, EC 1.4.4.2). Catalysed by glycine cleavage system P protein (glycine dehydrogenase): gcvP (F0358_01015).
(2) [Protein]-S8-aminomethyldihydrolipoyllysine + Tetrahydrofolate <=> Dihydrolipoylprotein + 5,10-Methylenetetrahydrofolate + Ammonia (R04125, EC 2.1.2.10). Catalysed by glycine cleavage system T protein (aminomethyltransferase): gcvT (F0358_08075).
(3) Dihydrolipoylprotein <=> Lipoylprotein. Dihydrolipoylprotein + NAD+ <=> Lipoylprotein + NADH + H+ (R03815, EC 1.8.1.4). Catalysed by dihydrolipoyl dehydrogenase: lpdA.
(4) From the substrate of step 2: Glycine + Tetrahydrofolate => Ammonia + 5,10-Methylenetetrahydrofolate. Glycine + Tetrahydrofolate + NAD+ <=> 5,10-Methylenetetrahydrofolate + Ammonia + CO2 + NADH + H+ (R01221, EC 1.4.1.27). Catalysed by glycine cleavage system P protein (glycine dehydrogenase): gcvP; dihydrolipoyl dehydrogenase: lpdA; glycine cleavage system T protein (aminomethyltransferase): gcvT; glycine cleavage system H protein: gcvH (F0358_06505).

## Further reactions
* 2-Oxoglutarate + Thiamin diphosphate => 3-Carboxy-1-hydroxypropyl-ThPP. 2-Oxoglutarate + Thiamin diphosphate <=> 3-Carboxy-1-hydroxypropyl-ThPP + CO2 (R00621, EC 1.2.4.2). Catalysed by 2-oxoglutarate dehydrogenase E1 component: F0358_00020.
* 3-Carboxy-1-hydroxypropyl-ThPP + Enzyme N6-(lipoyl)lysine <=> [Dihydrolipoyllysine-residue succinyltransferase] S-succinyldihydrolipoyllysine + Thiamin diphosphate (R03316, EC 1.2.4.2). Catalysed by 2-oxoglutarate dehydrogenase E1 component: F0358_00020.
* Links Thiamin diphosphate + 3-Methyl-2-oxobutanoic acid and 2-Methyl-1-hydroxypropyl-ThPP. 3-Methyl-2-oxobutanoic acid + Thiamin diphosphate <=> 2-Methyl-1-hydroxypropyl-ThPP + CO2 (R07599, EC 1.2.4.4). Catalysed by 2-oxoisovalerate dehydrogenase E1 component: F0358_13590.
* Links 2-Methyl-1-hydroxypropyl-ThPP + Enzyme N6-(lipoyl)lysine and Thiamin diphosphate + [Dihydrolipoyllysine-residue (2-methylpropanoyl)transferase] S-(2-methylpropanoyl)dihydrolipoyllysine. 2-Methyl-1-hydroxypropyl-ThPP + Enzyme N6-(lipoyl)lysine <=> [Dihydrolipoyllysine-residue (2-methylpropanoyl)transferase] S-(2-methylpropanoyl)dihydrolipoyllysine + Thiamin diphosphate (R07600, EC 1.2.4.4). Catalysed by 2-oxoisovalerate dehydrogenase E1 component: F0358_13590.
* Links Thiamin diphosphate + 4-Methyl-2-oxopentanoate and 3-Methyl-1-hydroxybutyl-ThPP. 4-Methyl-2-oxopentanoate + Thiamin diphosphate <=> 3-Methyl-1-hydroxybutyl-ThPP + CO2 (R07601, EC 1.2.4.4). Catalysed by 2-oxoisovalerate dehydrogenase E1 component: F0358_13590.
* Links 3-Methyl-1-hydroxybutyl-ThPP + Enzyme N6-(lipoyl)lysine and Thiamin diphosphate + [Dihydrolipoyllysine-residue (2-methylpropanoyl)transferase] S-(3-methylbutanoyl)dihydrolipoyllysine. 3-Methyl-1-hydroxybutyl-ThPP + Enzyme N6-(lipoyl)lysine <=> [Dihydrolipoyllysine-residue (2-methylpropanoyl)transferase] S-(3-methylbutanoyl)dihydrolipoyllysine + Thiamin diphosphate (R07602, EC 1.2.4.4). Catalysed by 2-oxoisovalerate dehydrogenase E1 component: F0358_13590.
* Links Thiamin diphosphate + (S)-3-Methyl-2-oxopentanoic acid and 2-Methyl-1-hydroxybutyl-ThPP. (S)-3-Methyl-2-oxopentanoic acid + Thiamin diphosphate <=> 2-Methyl-1-hydroxybutyl-ThPP + CO2 (R07603, EC 1.2.4.4). Catalysed by 2-oxoisovalerate dehydrogenase E1 component: F0358_13590.
* Links 2-Methyl-1-hydroxybutyl-ThPP + Enzyme N6-(lipoyl)lysine and Thiamin diphosphate + [Dihydrolipoyllysine-residue (2-methylpropanoyl)transferase] S-(2-methylbutanoyl)dihydrolipoyllysine. 2-Methyl-1-hydroxybutyl-ThPP + Enzyme N6-(lipoyl)lysine <=> [Dihydrolipoyllysine-residue (2-methylpropanoyl)transferase] S-(2-methylbutanoyl)dihydrolipoyllysine + Thiamin diphosphate (R07604, EC 1.2.4.4). Catalysed by 2-oxoisovalerate dehydrogenase E1 component: F0358_13590.
* [Dihydrolipoyllysine-residue succinyltransferase] S-glutaryldihydrolipoyllysine => Enzyme N6-(dihydrolipoyl)lysine + Glutaryl-CoA. Glutaryl-CoA + Enzyme N6-(dihydrolipoyl)lysine <=> CoA + [Dihydrolipoyllysine-residue succinyltransferase] S-glutaryldihydrolipoyllysine (R02571, EC 2.3.1.61). Catalysed by 2-oxoglutarate dehydrogenase E2 component (dihydrolipoamide succinyltransferase): odhB (F0358_00015), F0358_02500, F0358_13595.
* [Dihydrolipoyllysine-residue succinyltransferase] S-succinyldihydrolipoyllysine => Succinyl-CoA + Enzyme N6-(dihydrolipoyl)lysine. Succinyl-CoA + Enzyme N6-(dihydrolipoyl)lysine <=> CoA + [Dihydrolipoyllysine-residue succinyltransferase] S-succinyldihydrolipoyllysine (R02570, EC 2.3.1.61). Catalysed by 2-oxoglutarate dehydrogenase E2 component (dihydrolipoamide succinyltransferase): odhB, F0358_02500, F0358_13595.

## Modules complete in this genome
* Glycine cleavage system (M00621)
* Pyruvate oxidation, pyruvate => acetyl-CoA (M00307)
* Lipoic acid biosynthesis, plants and bacteria, octanoyl-ACP => dihydrolipoyl-E2/H (M00881)
